# Redox homeostasis > thiol-based redox regulation

Organism: Salvia bowleyana
Source: MapMan bin assignment (PLAZA 5.0)

Redox homeostasis > thiol-based redox regulation > thioredoxin reductase activities (6):
SalBow1G8037, SalBow3G3113, SalBow5G5384, SalBow6G0941, SalBow6G2288, SalBow6G6755

Redox homeostasis > thiol-based redox regulation > peroxiredoxin activities (6):
SalBow3G1013, SalBow5G2912, SalBow5G3279, SalBow6G0240, SalBow6G0779, SalBow8G2871

Redox homeostasis > thiol-based redox regulation > thioredoxin activities (24):
SalBow8G4785 SalBow1G1004 SalBow6G5324 SalBow8G3475 SalBow2G1689 SalBow6G1746 SalBow5G2540 SalBow6G4679 SalBow1G5091 SalBow5G0254 SalBow1G1449 SalBow8G1584 SalBow7G1797 SalBow8G1325 SalBow5G1791 SalBow3G3404 SalBow7G3643 SalBow8G0314 SalBow8G0825 SalBow3G2889 SalBow5G0494 SalBow6G2018 SalBow5G4045 SalBow2G0735

Redox homeostasis > thiol-based redox regulation > methionine sulfoxide reductase activities (5):
SalBow3G3717, SalBow5G0850, SalBow5G0692, SalBow6G5250, SalBow8G0973

Identifier: 10.4
Parent bin: Redox homeostasis
Child terms with annotated genes: Redox homeostasis > thiol-based redox regulation > thioredoxin reductase activities (6); Redox homeostasis > thiol-based redox regulation > peroxiredoxin activities (6); Redox homeostasis > thiol-based redox regulation > thioredoxin activities (24); Redox homeostasis > thiol-based redox regulation > methionine sulfoxide reductase activities (5)
